Ribosome 50S subunit in Pelobacter propionicus DSM 2379

Genome GCF_000015045.1 (Thermodesulfobacteriota); 33 of 33 orthologous groups present.

- RplA, Ribosomal protein L1 (COG0081): PPRO_RS03295 (WP_011734614.1, 233 aa)
- RplB, Ribosomal protein L2 (COG0090): PPRO_RS20020 (WP_011734626.1, 274 aa)
- RplC, Ribosomal protein L3 (COG0087): PPRO_RS03345 (WP_011734623.1, 209 aa)
- RplD, Ribosomal protein L4 (COG0088): PPRO_RS03350 (WP_011734624.1, 207 aa)
- RplE, Ribosomal protein L5 (COG0094): PPRO_RS03400 (WP_011734635.1, 179 aa)
- RplF, Ribosomal protein L6P/L9E (COG0097): PPRO_RS03410 (WP_011734638.1, 179 aa)
- RplI, Ribosomal protein L9 (COG0359): PPRO_RS03725 (WP_011734703.1, 151 aa)
- RplJ, Ribosomal protein L10 (COG0244): PPRO_RS03300 (WP_011734615.1, 174 aa)
- RplK, Ribosomal protein L11 (COG0080): PPRO_RS03290 (WP_011734613.1, 140 aa)
- RplL, Ribosomal protein L7/L12 (COG0222): PPRO_RS03305 (WP_011734616.1, 127 aa)
- RplM, Ribosomal protein L13 (COG0102): PPRO_RS15335 (WP_011736914.1, 142 aa)
- RplN, Ribosomal protein L14 (COG0093): PPRO_RS03390 (WP_011734633.1, 122 aa)
- RplO, Ribosomal protein L15 (COG0200): PPRO_RS03425 (WP_011734642.1, 147 aa)
- RplP, Ribosomal protein L16/L10AE (COG0197): PPRO_RS03375 (WP_011734630.1, 140 aa)
- RplQ, Ribosomal protein L17 (COG0203): PPRO_RS03460 (WP_011734650.1, 127 aa)
- RplR, Ribosomal protein L18 (COG0256): PPRO_RS03415 (WP_011734639.1, 121 aa)
- RplS, Ribosomal protein L19 (COG0335): PPRO_RS05350 (WP_011735022.1, 119 aa)
- RplT, Ribosomal protein L20 (COG0292): PPRO_RS11415 (WP_011736168.1, 117 aa)
- RplU, Ribosomal protein L21 (COG0261): PPRO_RS01695 (WP_011734297.1, 102 aa)
- RplV, Ribosomal protein L22 (COG0091): PPRO_RS03365 (WP_011734628.1, 111 aa)
- RplW, Ribosomal protein L23 (COG0089): PPRO_RS03355 (WP_011734625.1, 94 aa)
- RplX, Ribosomal protein L24 (COG0198): PPRO_RS03395 (WP_011734634.1, 108 aa)
- RplY, Ribosomal protein L25 (general stress protein Ctc) (COG1825): PPRO_RS03645 (WP_011734686.1, 199 aa)
- RpmA, Ribosomal protein L27 (COG0211): PPRO_RS01690 (WP_011734296.1, 84 aa)
- RpmB, Ribosomal protein L28 (COG0227): PPRO_RS11860 (WP_011736259.1, 63 aa)
- RpmC, Ribosomal protein L29 (COG0255): PPRO_RS03380 (WP_041532110.1, 62 aa)
- RpmD, Ribosomal protein L30/L7E (COG1841): PPRO_RS20035 (WP_011734641.1, 58 aa)
- RpmE, Ribosomal protein L31 (COG0254): PPRO_RS13065 (WP_011736507.1, 66 aa)
- RpmF, Ribosomal protein L32 (COG0333): PPRO_RS08675 (WP_011735629.1, 61 aa)
- RpmG, Ribosomal protein L33 (COG0267): PPRO_RS03270 (WP_011734610.1, 49 aa)
- RpmH, Ribosomal protein L34 (COG0230): PPRO_RS20425 (WP_011737430.1, 49 aa)
- RpmI, Ribosomal protein L35 (COG0291): PPRO_RS11420 (WP_011736169.1, 65 aa)
- RpmJ, Ribosomal protein L36 (COG0257): PPRO_RS20045 (WP_083761174.1, 37 aa)
